Organism: Mycolicibacterium smegmatis MC2 155, genome GCF_000015005.1 (Actinomycetota); 1 of 2 orthologous groups of one pathway present.

- AsnB, Asparagine synthetase B (glutamine-hydrolyzing) (COG0367; EC 6.3.5.4): MSMEG_RS12585 (WP_011728459.1, 601 aa), MSMEG_RS20660 (WP_011729689.1, 658 aa)
Not found in this genome: AsnA (COG2502)

Pathway or system: Asparagine biosynthesis.
